Valine, leucine and isoleucine degradation in Paracoccus alkenifer DSM 11593
Subsystem of EMBL GEMs Paracoccus alkenifer DSM 11593, a genome-scale metabolic model of Paracoccus alkenifer DSM 11593. It holds 4 reactions and 2 genes.
The model file names no subsystems; reactions are grouped by the subsystem or pathway that their identifiers have in BiGG, VMH, KEGG or MetaCyc, so a group may be only a fragment of its pathway.

1. 2 Methylprop 2 enoyl CoA  2 Methylbut 2 enoyl CoA (ECOAH9ir), EC 4.2.1.17
   H2O + Trans-2-Methylbut-2-enoyl-CoA ⇌ (S)-3-Hydroxy-2-methylbutyryl-CoA  (cytosol)
   Genes: WP_090847698.1

2. 3 hydroxyacyl CoA dehydrogenase  2 Methylacetoacetyl CoA (HACD9), EC 1.1.1.35
   NAD+ + (S)-3-Hydroxy-2-methylbutyryl-CoA ⇌ H+ + NADH + 2-Methyl-3-acetoacetyl-CoA  (cytosol)

3. 2-Methylacetyl-CoA thiolase (MACCOAT), EC 2.3.1.9
   CoA + 2-Methyl-3-acetoacetyl-CoA → Acetyl-CoA + Propanoyl-CoA  (cytosol)
   Genes: WP_090847968.1

4. 2-oxoisovalerate dehydrogenase (acylating; 3-methyl-2-oxopentanoate) (OIVD3), EC 1.2.1.25
   (S)-3-Methyl-2-oxopentanoate + CoA + NAD+ → CO2 + NADH + 2-Methylbutanoyl-CoA  (cytosol)